RNA polymerase in Ectothiorhodospira BSL-9

Genome GCF_001632845.1 (Gammaproteobacteria); 8 of 16 orthologous groups present.

- RpoA, DNA-directed RNA polymerase, alpha subunit/40 kD subunit (COG0202): ECTOBSL9_RS08165 (WP_063464631.1, 334 aa)
- RpoB, DNA-directed RNA polymerase, beta subunit/140 kD subunit (COG0085): ECTOBSL9_RS08010 (WP_063464617.1, 1360 aa)
- RpoC, DNA-directed RNA polymerase, beta' subunit/160 kD subunit (COG0086): ECTOBSL9_RS08015 (WP_063464618.1, 1415 aa)
- RpoD, DNA-directed RNA polymerase, sigma subunit (sigma70/sigma32) (COG0568): ECTOBSL9_RS02625 (WP_063463753.1, 285 aa), ECTOBSL9_RS07000 (WP_063464459.1, 623 aa), ECTOBSL9_RS13145 (WP_063465421.1, 355 aa)
- RpoE, DNA-directed RNA polymerase specialized sigma subunit, sigma24 family (COG1595): ECTOBSL9_RS09750 (WP_305728301.1, 209 aa), ECTOBSL9_RS10000 (WP_063466137.1, 172 aa), ECTOBSL9_RS12025 (WP_063465249.1, 191 aa)
- RpoN, DNA-directed RNA polymerase specialized sigma subunit, sigma54 homolog (COG1508): ECTOBSL9_RS02235 (WP_063465954.1, 498 aa)
- RpoZ, DNA-directed RNA polymerase, subunit K/omega (COG1758): ECTOBSL9_RS03650 (WP_063463919.1, 86 aa)
- FliA, DNA-directed RNA polymerase specialized sigma subunit (COG1191): ECTOBSL9_RS11430 (WP_063465160.1, 240 aa)
Not found in this genome: RpoE (COG3343), RpoEps (COG5503), RpoF (COG1460), RPB5 (COG2012), RPB7 (COG1095), RPB9 (COG1594), RPB11 (COG1761), RPC10 (COG1996)
